Pathway: Flagellar assembly - Mixta calida
KEGG pathway pcd02040
Organism: Mixta calida (Prokaryotes > Bacteria > Enterobacteria > Mixta)
Genes are placed on KEGG's reference pathway by orthology. The organism may not use every step.
Class: Cellular Processes > Cell motility

Genes:
  C2E16_00650: flagellar hook-basal body complex protein FliE [K02408]
  C2E16_13075: flagellar hook-basal body complex protein FliE [K02408]
  fliF (C2E16_00655): flagellar basal body M-ring protein FliF [K02409]
  C2E16_13080: flagellar basal body M-ring protein FliF [K02409]
  C2E16_13085: flagellar motor switch protein FliG [K02410]
  C2E16_13090: flagellar assembly protein FliH [K02411]
  C2E16_00665: flagellar assembly protein FliH [K02411]
  fliI (C2E16_13095): flagellum-specific ATP synthase FliL [K02412; EC 7.4.2.8]
  fliI (C2E16_00670): flagellum-specific ATP synthase FliI [K02412; EC 7.4.2.8]
  fliJ (C2E16_13100): flagella biosynthesis chaperone FliJ [K02413]
  fliJ (C2E16_00675): flagellar export protein FliJ [K02413]
  C2E16_13105: flagellar hook-length control protein FliK [K02414]
  C2E16_00680: hypothetical protein [K02414]
  C2E16_13110: flagellar basal body-associated protein FliL [K02415]
  C2E16_00685: flagellar basal body-associated protein FliL [K02415]
  C2E16_13115: flagellar motor switch protein FliM [K02416]
  C2E16_00690: flagellar motor switch protein FliM [K02416]
  C2E16_13120: flagellar motor switch protein FliN [K02417]
  C2E16_00695: flagellar motor switch protein FliN [K02417]
  fliO (C2E16_13125): flagellar biosynthetic protein FliO [K02418]
  fliO (C2E16_00700): flagellar biosynthetic protein FliO [K02418]
  fliP (C2E16_13130): flagellar biosynthetic protein FliP [K02419]
  fliP (C2E16_00705): flagellar biosynthetic protein FliP [K02419]
  fliQ (C2E16_13135): flagellar biosynthetic protein FliQ [K02420]
  fliQ (C2E16_00710): flagellar biosynthetic protein FliQ [K02420]
  fliR (C2E16_00715): flagellar type III secretion system protein FliR [K02421]
  C2E16_00615: flagellar protein FlhE [K03516]
  C2E16_12590: flagellar protein FlhE [K03516]
  flhA (C2E16_00620): flagellar biosynthesis protein FlhA [K02400]
  flhA (C2E16_12595): flagellar biosynthesis protein FlhA [K02400]
  flhB (C2E16_00625): flagellar biosynthesis protein FlhB [K02401]
  flhB (C2E16_12600): flagellar type III secretion system protein FlhB [K02401]
  C2E16_00495: flagellar basal body P-ring formation protein FlgA [K02386]
  C2E16_08205: flagellar basal body P-ring formation protein FlgA [K02386]
  C2E16_00500: flagellar basal body rod protein FlgB [K02387]
  C2E16_08210: flagellar basal body rod protein FlgB [K02387]
  flgC (C2E16_00505): flagellar basal body rod protein FlgC [K02388]
  flgC (C2E16_08215): flagellar basal body rod protein FlgC [K02388]
  C2E16_00510: flagellar biosynthesis protein FlgD [K02389]
  C2E16_08220: flagellar hook assembly protein FlgD [K02389]
  C2E16_00515: flagellar hook protein FlgE [K02390]
  flgE (C2E16_08225): flagellar hook protein FlgE [K02390]
  flgF (C2E16_00520): flagellar basal body rod protein FlgF [K02391]
  flgF (C2E16_08230): flagellar basal body rod protein FlgF [K02391]
  flgG (C2E16_08235): flagellar basal-body rod protein FlgG [K02392]
  flgG (C2E16_00525): flagellar basal-body rod protein FlgG [K02392]
  C2E16_08240: flagellar basal body L-ring protein FlgH [K02393]
  C2E16_00530: flagellar basal body L-ring protein FlgH [K02393]
  flgI (C2E16_08245): flagellar basal body P-ring protein FlgI [K02394]
  flgI (C2E16_00535): flagellar basal body P-ring protein FlgI [K02394]
  flgJ (C2E16_08250): peptidoglycan hydrolase FlgJ [K02395]
  flgJ (C2E16_00540): flagellar assembly peptidoglycan hydrolase FlgJ [K02395]
  C2E16_08255: flagellar hook-associated protein FlgK [K02396]
  C2E16_00545: flagellar hook-associated protein FlgK [K02396]
  flgL (C2E16_08260): flagellar hook-filament junction protein FlgL [K02397]
  flgL (C2E16_00550): flagellar hook-associated protein 3 [K02397]
  C2E16_18600: flagellin [K02406]
  C2E16_12880: flagellin FliC [K02406]
  C2E16_12885: flagellin FliC [K02406]
  C2E16_00595: FliC/FljB family flagellin [K02406]
  C2E16_12890: flagellar filament capping protein FliD [K02407]
  C2E16_00600: flagellar cap protein [K02407]
  fliS (C2E16_12895): flagella export chaperone FliS [K02422]
  fliS (C2E16_00605): flagella export chaperone FliS [K02422]
  C2E16_12900: flagella biosynthesis regulatory protein FliT [K02423]
  C2E16_00610: flagellar protein FliT [K02423]
  motA (C2E16_12655): flagellar motor stator protein MotA [K02556]
  motA (C2E16_00575): flagellar motor stator protein MotA [K02556]
  C2E16_12650: motility protein MotB [K02557]
  C2E16_00580: motility protein MotB [K02557]
  flgM (C2E16_00490): flagellar biosynthesis anti-sigma factor FlgM [K02398]
  C2E16_08200: anti-sigma-28 factor FlgM [K02398]
  C2E16_00485: hypothetical protein [K02399]
  C2E16_08195: flagellar biosynthesis protein FlgN [K02399]
  C2E16_12830: cystine ABC transporter substrate-binding protein [K02424]
  C2E16_12840: flagella biosynthesis regulatory protein FliZ [K02425]
  C2E16_17880: RNA polymerase sigma factor RpoD [K03086]
  C2E16_12665: flagellar transcriptional regulator FlhD [K02403]
  C2E16_00565: flagellar transcriptional regulator FlhD [K02403]
  C2E16_12660: flagellar transcriptional regulator FlhC [K02402]
  C2E16_00570: flagellar transcriptional regulator FlhC [K02402]
  C2E16_02640: RNA polymerase factor sigma-54 [K03092]
  fliA (C2E16_12845): RNA polymerase sigma factor FliA [K02405]
  fliA (C2E16_00560): RNA polymerase sigma factor FliA [K02405]

Related pathways:
  Bacterial chemotaxis; Bacterial secretion system
